D-glycero-D-manno-heptose 7-phosphate biosynthesis in Stratiformator vulcanicus

Class: Carbohydrate biosynthesis. Proteins placed by automatic annotation (unreviewed entries).

Sub-pathway: D-glycero-alpha-D-manno-heptose 7-phosphate and D-glycero-beta-D-manno-heptose 7-phosphate from sedoheptulose 7-phosphate
Step 1 of 1: D-sedoheptulose-7-phosphate isomerase (EC 5.3.1.28). Genes: gmhA1 (Pan189_36390, A0A517R5W9)
  2 D-sedoheptulose 7-phosphate = D-glycero-alpha-D-manno-heptose 7-phosphate + D-glycero-beta-D-manno-heptose 7-phosphate [RHEA:27489]
